Clusters of the STRING functional association network
Organism: Strongylocentrotus purpuratus
Each line gives the genes, then the name.

W4XPK1_STRPU, W4XZ81_STRPU, W4YAT8_STRPU, W4Z1V5_STRPU, W4Z4X8_STRPU -> isoleucyl-tRNA aminoacylation, and tRNA synthetases class I (R)
W4XBP1_STRPU, W4XD56_STRPU, W4YAP8_STRPU, W4YGJ6_STRPU, W4YIG4_STRPU -> asparagine-tRNA ligase activity, and glutamyl-tRNA(Gln) amidotransferase complex
W4XFJ8_STRPU, W4XQE9_STRPU, W4Y204_STRPU, W4YIT2_STRPU, W4YSA2_STRPU -> phenylalanyl-tRNA aminoacylation
W4XD05_STRPU, W4XSH2_STRPU, W4XZF8_STRPU, W4Y161_STRPU, W4YUZ8_STRPU, W4Z1E2_STRPU, W4ZEG3_STRPU -> Mixed, incl. Cytoophidium, and Amine-lyase activity
H3JBU9_STRPU, W4XTV1_STRPU, W4Y1X6_STRPU, W4Y554_STRPU, W4Z6I7_STRPU -> cysteinyl-tRNA aminoacylation, and N-acetylglucosaminylphosphatidylinositol deacetylase activity
W4XD82_STRPU, W4XMH3_STRPU, W4XMM0_STRPU, W4YT52_STRPU, W4Z6L9_STRPU -> RF-1 domain, and Regulation of proton transport
W4XMX6_STRPU, W4XQM1_STRPU, W4Y240_STRPU, W4YWN4_STRPU, W4Z2R1_STRPU, W4ZEU2_STRPU -> Selenocysteine synthesis, and Mitochondrial seryl-tRNA aminoacylation
W4XJR9_STRPU, W4XL94_STRPU, W4XLJ3_STRPU, W4XWQ7_STRPU, W4XYY2_STRPU, W4Y0C8_STRPU, W4Y0P8_STRPU, W4Y4V2_STRPU, W4YC49_STRPU, W4YEH7_STRPU, W4YI42_STRPU, W4YP28_STRPU, W4YX51_STRPU, W4Z0J8_STRPU, W4Z0Q4_STRPU, W4Z0Q5_STRPU, W4ZBY9_STRPU, W4ZBZ0_STRPU, W4ZKI5_STRPU -> Recycling of eIF2:GDP, and Eukaryotic translation initiation factor 2alpha kinase activity
W4XJR9_STRPU, W4XL94_STRPU, W4XWQ7_STRPU, W4XYY2_STRPU, W4Y0C8_STRPU, W4Y4V2_STRPU, W4YC49_STRPU, W4YEH7_STRPU, W4YI42_STRPU, W4YP28_STRPU, W4YX51_STRPU, W4Z0J8_STRPU, W4Z0Q4_STRPU, W4Z0Q5_STRPU -> Recycling of eIF2:GDP
W4XJR9_STRPU, W4XL94_STRPU, W4Y0C8_STRPU, W4YEH7_STRPU, W4YI42_STRPU, W4YX51_STRPU -> Recycling of eIF2:GDP
W4X9M2_STRPU, W4XA11_STRPU, W4XB27_STRPU, W4XDN7_STRPU, W4XFY9_STRPU, W4XPQ7_STRPU, W4XQ57_STRPU, W4XQB7_STRPU, W4XR16_STRPU, W4XR49_STRPU, W4XST0_STRPU, W4XUW1_STRPU, W4XVH0_STRPU, W4XVH1_STRPU, W4XX51_STRPU, W4Y033_STRPU, W4Y694_STRPU, W4Y7I5_STRPU, W4YB10_STRPU, W4YB11_STRPU, W4YD31_STRPU, W4YGE6_STRPU, W4YKU9_STRPU, W4YNT6_STRPU, W4YQP3_STRPU, W4YQR9_STRPU, W4YRM5_STRPU, W4YTI1_STRPU, W4YUQ4_STRPU, W4YWL6_STRPU, W4Z263_STRPU, W4Z2G3_STRPU, W4Z2G4_STRPU, W4Z416_STRPU, W4Z4Y5_STRPU, W4Z6L5_STRPU, W4Z7V7_STRPU, W4Z807_STRPU, W4Z872_STRPU, W4Z8D8_STRPU, W4Z965_STRPU, W4ZCL2_STRPU, W4ZCS6_STRPU, W4ZF34_STRPU, W4ZFI4_STRPU, W4ZGC0_STRPU -> Mixed, incl. Pseudouridine synthase activity, and 50S ribosome-binding GTPase
W4XA11_STRPU, W4XQ57_STRPU, W4XQB7_STRPU, W4XR49_STRPU, W4XUW1_STRPU, W4XX51_STRPU, W4Y033_STRPU, W4Y694_STRPU, W4Y7I5_STRPU, W4YB10_STRPU, W4YB11_STRPU, W4YD31_STRPU, W4YGE6_STRPU, W4YKU9_STRPU, W4YRM5_STRPU, W4Z263_STRPU, W4Z2G3_STRPU, W4Z2G4_STRPU, W4Z807_STRPU, W4Z872_STRPU, W4Z965_STRPU, W4ZCL2_STRPU, W4ZCS6_STRPU, W4ZF34_STRPU, W4ZFI4_STRPU -> Mixed, incl. Pseudouridine synthase activity, and RNA 2-O ribose methyltransferase substrate binding
W4XA11_STRPU, W4XQB7_STRPU, W4XUW1_STRPU, W4Y694_STRPU, W4Y7I5_STRPU, W4YB10_STRPU, W4YB11_STRPU, W4YD31_STRPU, W4YKU9_STRPU, W4YRM5_STRPU, W4Z263_STRPU, W4Z2G3_STRPU, W4Z2G4_STRPU, W4Z807_STRPU, W4ZCL2_STRPU, W4ZCS6_STRPU, W4ZFI4_STRPU -> Mixed, incl. Pseudouridine synthase activity, and RNA 2-O ribose methyltransferase substrate binding
W4XA11_STRPU, W4Y694_STRPU, W4Y7I5_STRPU, W4YB10_STRPU, W4YB11_STRPU, W4YD31_STRPU, W4YKU9_STRPU, W4Z2G3_STRPU, W4Z2G4_STRPU, W4Z807_STRPU -> Mixed, incl. RNA 2-O ribose methyltransferase substrate binding, and Ribosomal silencing factor during starvation
W4XA11_STRPU, W4Y694_STRPU, W4YB11_STRPU, W4YD31_STRPU, W4YKU9_STRPU -> Mixed, incl. Ribosomal silencing factor during starvation , and RNA 2-O ribose methyltransferase substrate binding
W4XQ57_STRPU, W4XR49_STRPU, W4XX51_STRPU, W4YGE6_STRPU, W4Z872_STRPU, W4Z965_STRPU -> Mixed, incl. GTP1/OBG, and Mitochondrial large ribosomal subunit assembly
W4XB27_STRPU, W4XFY9_STRPU, W4XPQ7_STRPU, W4XR16_STRPU, W4XST0_STRPU, W4XVH0_STRPU, W4XVH1_STRPU, W4YNT6_STRPU, W4YQP3_STRPU, W4YQR9_STRPU, W4YTI1_STRPU, W4YUQ4_STRPU, W4YWL6_STRPU, W4Z7V7_STRPU, W4Z8D8_STRPU, W4ZGC0_STRPU -> Mixed, incl. Endoplasmic reticulum vesicle transporter , and tRNA wobble uridine modification
W4XB27_STRPU, W4XFY9_STRPU, W4XPQ7_STRPU, W4XR16_STRPU, W4XST0_STRPU, W4YNT6_STRPU, W4YQP3_STRPU, W4YWL6_STRPU, W4Z8D8_STRPU, W4ZGC0_STRPU -> Mixed, incl. Endoplasmic reticulum vesicle transporter , and GTP-binding protein TrmE N-terminus
W4XB27_STRPU, W4XR16_STRPU, W4XST0_STRPU, W4YNT6_STRPU, W4YWL6_STRPU -> Endoplasmic reticulum vesicle transporter , and GTP-binding protein TrmE N-terminus
W4XA31_STRPU, W4XCF6_STRPU, W4XJZ5_STRPU, W4XK84_STRPU, W4XMP1_STRPU, W4XQ31_STRPU, W4XQ41_STRPU, W4XTB8_STRPU, W4XV11_STRPU, W4XVE6_STRPU, W4XX78_STRPU, W4XYM7_STRPU, W4XZB1_STRPU, W4Y046_STRPU, W4Y073_STRPU, W4Y0F4_STRPU, W4Y0P9_STRPU, W4Y246_STRPU, W4Y3M6_STRPU, W4Y4E6_STRPU, W4Y4Z0_STRPU, W4Y531_STRPU, W4Y5I5_STRPU, W4Y8E1_STRPU, W4Y902_STRPU, W4Y978_STRPU, W4YE54_STRPU, W4YET0_STRPU, W4YHT2_STRPU, W4YL85_STRPU, W4YLC6_STRPU, W4YN38_STRPU, W4YQU1_STRPU, W4YQX9_STRPU, W4YSC4_STRPU, W4YT33_STRPU, W4YTR6_STRPU, W4YTW0_STRPU, W4YTW1_STRPU, W4YTW6_STRPU, W4YUU1_STRPU, W4YWK6_STRPU, W4YY24_STRPU, W4YY56_STRPU, W4Z422_STRPU, W4Z4U0_STRPU, W4Z5B3_STRPU, W4Z5R7_STRPU, W4Z656_STRPU, W4Z7Z0_STRPU, W4Z9H9_STRPU, W4ZA51_STRPU, W4ZEI7_STRPU, W4ZFB7_STRPU, W4ZFM1_STRPU, W4ZFU4_STRPU, W4ZHP5_STRPU, W4ZHY1_STRPU -> Small-subunit processome, and Positive regulation of rRNA processing
W4XCF6_STRPU, W4XMP1_STRPU, W4XQ31_STRPU, W4XQ41_STRPU, W4XTB8_STRPU, W4XV11_STRPU, W4XVE6_STRPU, W4XX78_STRPU, W4XYM7_STRPU, W4XZB1_STRPU, W4Y046_STRPU, W4Y073_STRPU, W4Y0P9_STRPU, W4Y246_STRPU, W4Y3M6_STRPU, W4Y4E6_STRPU, W4Y531_STRPU, W4Y5I5_STRPU, W4Y8E1_STRPU, W4Y902_STRPU, W4Y978_STRPU, W4YE54_STRPU, W4YET0_STRPU, W4YHT2_STRPU, W4YL85_STRPU, W4YLC6_STRPU, W4YN38_STRPU, W4YQU1_STRPU, W4YQX9_STRPU, W4YSC4_STRPU, W4YT33_STRPU, W4YTR6_STRPU, W4YTW0_STRPU, W4YTW1_STRPU, W4YTW6_STRPU, W4YUU1_STRPU, W4YWK6_STRPU, W4YY24_STRPU, W4YY56_STRPU, W4Z422_STRPU, W4Z4U0_STRPU, W4Z5B3_STRPU, W4Z5R7_STRPU, W4Z656_STRPU, W4Z7Z0_STRPU, W4Z9H9_STRPU, W4ZA51_STRPU, W4ZEI7_STRPU, W4ZFB7_STRPU, W4ZFM1_STRPU, W4ZFU4_STRPU, W4ZHP5_STRPU, W4ZHY1_STRPU -> Small-subunit processome, and Positive regulation of rRNA processing
W4XCF6_STRPU, W4XQ31_STRPU, W4XQ41_STRPU, W4XTB8_STRPU, W4XV11_STRPU, W4XVE6_STRPU, W4XX78_STRPU, W4XYM7_STRPU, W4XZB1_STRPU, W4Y046_STRPU, W4Y0P9_STRPU, W4Y246_STRPU, W4Y3M6_STRPU, W4Y4E6_STRPU, W4Y531_STRPU, W4Y5I5_STRPU, W4Y902_STRPU, W4Y978_STRPU, W4YET0_STRPU, W4YHT2_STRPU, W4YL85_STRPU, W4YLC6_STRPU, W4YN38_STRPU, W4YQU1_STRPU, W4YQX9_STRPU, W4YSC4_STRPU, W4YT33_STRPU, W4YTR6_STRPU, W4YTW0_STRPU, W4YTW1_STRPU, W4YTW6_STRPU, W4YWK6_STRPU, W4YY24_STRPU, W4YY56_STRPU, W4Z422_STRPU, W4Z4U0_STRPU, W4Z5B3_STRPU, W4Z5R7_STRPU, W4Z656_STRPU, W4Z7Z0_STRPU, W4Z9H9_STRPU, W4ZA51_STRPU, W4ZEI7_STRPU, W4ZFB7_STRPU, W4ZFM1_STRPU, W4ZFU4_STRPU, W4ZHP5_STRPU, W4ZHY1_STRPU -> Small-subunit processome, and Positive regulation of rRNA processing
W4XCF6_STRPU, W4XQ31_STRPU, W4XQ41_STRPU, W4XTB8_STRPU, W4XV11_STRPU, W4XVE6_STRPU, W4XYM7_STRPU, W4XZB1_STRPU, W4Y046_STRPU, W4Y0P9_STRPU, W4Y246_STRPU, W4Y3M6_STRPU, W4Y4E6_STRPU, W4Y531_STRPU, W4Y5I5_STRPU, W4Y902_STRPU, W4Y978_STRPU, W4YET0_STRPU, W4YHT2_STRPU, W4YL85_STRPU, W4YLC6_STRPU, W4YN38_STRPU, W4YQU1_STRPU, W4YQX9_STRPU, W4YSC4_STRPU, W4YT33_STRPU, W4YTR6_STRPU, W4YTW0_STRPU, W4YTW1_STRPU, W4YWK6_STRPU, W4YY24_STRPU, W4Z422_STRPU, W4Z4U0_STRPU, W4Z5B3_STRPU, W4Z5R7_STRPU, W4Z7Z0_STRPU, W4ZA51_STRPU, W4ZEI7_STRPU, W4ZFB7_STRPU, W4ZFM1_STRPU, W4ZFU4_STRPU, W4ZHP5_STRPU, W4ZHY1_STRPU -> Small-subunit processome, and Positive regulation of rRNA processing
W4XCF6_STRPU, W4XQ31_STRPU, W4XQ41_STRPU, W4XTB8_STRPU, W4XV11_STRPU, W4XVE6_STRPU, W4XYM7_STRPU, W4XZB1_STRPU, W4Y046_STRPU, W4Y0P9_STRPU, W4Y246_STRPU, W4Y3M6_STRPU, W4Y4E6_STRPU, W4Y531_STRPU, W4Y5I5_STRPU, W4Y902_STRPU, W4Y978_STRPU, W4YET0_STRPU, W4YHT2_STRPU, W4YL85_STRPU, W4YN38_STRPU, W4YQU1_STRPU, W4YQX9_STRPU, W4YT33_STRPU, W4YTR6_STRPU, W4YTW1_STRPU, W4YWK6_STRPU, W4YY24_STRPU, W4Z422_STRPU, W4Z4U0_STRPU, W4Z5B3_STRPU, W4Z7Z0_STRPU, W4ZA51_STRPU, W4ZFB7_STRPU, W4ZFM1_STRPU, W4ZFU4_STRPU, W4ZHP5_STRPU, W4ZHY1_STRPU -> Small-subunit processome, and Positive regulation of rRNA processing
W4XCF6_STRPU, W4XQ31_STRPU, W4XQ41_STRPU, W4XTB8_STRPU, W4XV11_STRPU, W4XVE6_STRPU, W4XYM7_STRPU, W4XZB1_STRPU, W4Y046_STRPU, W4Y0P9_STRPU, W4Y246_STRPU, W4Y3M6_STRPU, W4Y4E6_STRPU, W4Y531_STRPU, W4Y5I5_STRPU, W4Y902_STRPU, W4Y978_STRPU, W4YET0_STRPU, W4YHT2_STRPU, W4YL85_STRPU, W4YN38_STRPU, W4YQX9_STRPU, W4YTR6_STRPU, W4YTW1_STRPU, W4YWK6_STRPU, W4YY24_STRPU, W4Z4U0_STRPU, W4Z5B3_STRPU, W4Z7Z0_STRPU, W4ZA51_STRPU, W4ZFB7_STRPU, W4ZFU4_STRPU, W4ZHP5_STRPU -> Small-subunit processome, and Positive regulation of rRNA processing
W4XCF6_STRPU, W4XQ31_STRPU, W4XQ41_STRPU, W4XTB8_STRPU, W4XV11_STRPU, W4XYM7_STRPU, W4Y046_STRPU, W4Y0P9_STRPU, W4Y3M6_STRPU, W4Y4E6_STRPU, W4Y5I5_STRPU, W4Y978_STRPU, W4YET0_STRPU, W4YHT2_STRPU, W4YL85_STRPU, W4YN38_STRPU, W4YQX9_STRPU, W4YTR6_STRPU, W4YWK6_STRPU, W4YY24_STRPU, W4Z4U0_STRPU, W4Z5B3_STRPU, W4Z7Z0_STRPU, W4ZA51_STRPU, W4ZFB7_STRPU, W4ZFU4_STRPU -> Small-subunit processome, and Positive regulation of rRNA processing
W4XCF6_STRPU, W4XTB8_STRPU, W4XV11_STRPU, W4Y046_STRPU, W4Y0P9_STRPU, W4Y4E6_STRPU, W4Y5I5_STRPU, W4Y978_STRPU, W4YET0_STRPU, W4YHT2_STRPU, W4YQX9_STRPU, W4YWK6_STRPU, W4YY24_STRPU, W4Z4U0_STRPU, W4Z5B3_STRPU, W4Z7Z0_STRPU, W4ZA51_STRPU, W4ZFB7_STRPU, W4ZFU4_STRPU -> Mixed, incl. Pwp2p-containing subcomplex of 90S preribosome, and Positive regulation of rRNA processing
W4XCF6_STRPU, W4XTB8_STRPU, W4Y0P9_STRPU, W4Y4E6_STRPU, W4Y978_STRPU, W4YHT2_STRPU, W4YQX9_STRPU, W4YWK6_STRPU, W4YY24_STRPU, W4Z5B3_STRPU, W4Z7Z0_STRPU, W4ZA51_STRPU, W4ZFB7_STRPU, W4ZFU4_STRPU -> Mixed, incl. Pwp2p-containing subcomplex of 90S preribosome, and NUC153 domain
W4XTB8_STRPU, W4YHT2_STRPU, W4YQX9_STRPU, W4Z5B3_STRPU, W4ZA51_STRPU, W4ZFU4_STRPU -> Mixed, incl. rRNA primary transcript binding, and tRNA export from nucleus
W4XCF6_STRPU, W4Y4E6_STRPU, W4Y978_STRPU, W4YWK6_STRPU, W4Z7Z0_STRPU, W4ZFB7_STRPU -> Mixed, incl. Pwp2p-containing subcomplex of 90S preribosome, and Dip2/Utp12 Family
W4XQ31_STRPU, W4XQ41_STRPU, W4Y3M6_STRPU, W4YL85_STRPU, W4YTR6_STRPU -> Sas10/Utp3/C1D family, and Utp14 protein
W4XVE6_STRPU, W4Y246_STRPU, W4Y531_STRPU, W4YTW1_STRPU, W4ZHP5_STRPU -> Pwp2p-containing subcomplex of 90S preribosome, and rRNA 5-end processing
W4XAE8_STRPU, W4Y5Q1_STRPU, W4YE67_STRPU, W4YF91_STRPU, W4ZAZ2_STRPU -> 90S preribosome
W4XZ48_STRPU, W4Y7N7_STRPU, W4YG90_STRPU, W4YGA9_STRPU, W4YH46_STRPU, W4YV15_STRPU -> Preribosome, small subunit precursor, and Ribosomal RNA adenine dimethylases
W4X9V0_STRPU, W4XC11_STRPU, W4XFN0_STRPU, W4XLQ8_STRPU, W4XRA1_STRPU, W4Y2F8_STRPU, W4YIT8_STRPU, W4YJR5_STRPU, W4YMQ8_STRPU, W4Z6W4_STRPU, W4ZAS4_STRPU, W4ZGE0_STRPU -> Box C/D RNP complex, and Box H/ACA RNP complex
W4X9V0_STRPU, W4XC11_STRPU, W4XRA1_STRPU, W4Y2F8_STRPU, W4YMQ8_STRPU, W4ZAS4_STRPU, W4ZGE0_STRPU -> Box C/D RNP complex, and Box H/ACA snoRNA binding
W4XN58_STRPU, W4XND3_STRPU, W4XRF5_STRPU, W4XTD4_STRPU, W4XYL4_STRPU, W4XYT1_STRPU, W4Y1Z6_STRPU, W4YSK3_STRPU, W4YSQ4_STRPU, W4YZ89_STRPU, W4Z3R2_STRPU, W4Z499_STRPU, W4ZJ52_STRPU -> Mixed, incl. Utp25, U3 small nucleolar RNA-associated SSU processome protein 25, and Endonucleolytic cleavage in 5-ETS of tricistronic rRNA transcript (SSU-rRNA, 5.8S rRNA, LSU-rRNA)
W4XN58_STRPU, W4XRF5_STRPU, W4XTD4_STRPU, W4Y1Z6_STRPU, W4YZ89_STRPU, W4Z3R2_STRPU, W4ZJ52_STRPU -> Mixed, incl. Utp25, U3 small nucleolar RNA-associated SSU processome protein 25, and Endonucleolytic cleavage in 5-ETS of tricistronic rRNA transcript (SSU-rRNA, 5.8S rRNA, LSU-rRNA)
H3HGK6_STRPU, W4X9L5_STRPU, W4XAL0_STRPU, W4XAW4_STRPU, W4XCQ9_STRPU, W4XEF7_STRPU, W4XEF8_STRPU, W4XF58_STRPU, W4XI31_STRPU, W4XJE5_STRPU, W4XL16_STRPU, W4XL75_STRPU, W4XNS5_STRPU, W4XSJ3_STRPU, W4Y176_STRPU, W4Y206_STRPU, W4Y2S9_STRPU, W4Y328_STRPU, W4Y3J6_STRPU, W4Y3P1_STRPU, W4Y4J0_STRPU, W4Y4W6_STRPU, W4Y5E4_STRPU, W4Y5U6_STRPU, W4Y7T5_STRPU, W4Y8M7_STRPU, W4YDA8_STRPU, W4YDC5_STRPU, W4YDM9_STRPU, W4YE85_STRPU, W4YFH1_STRPU, W4YFL7_STRPU, W4YIK5_STRPU, W4YJG4_STRPU, W4YKU7_STRPU, W4YMK4_STRPU, W4YNF6_STRPU, W4YRD4_STRPU, W4YS59_STRPU, W4YSH0_STRPU, W4Z0B0_STRPU, W4Z0V2_STRPU, W4Z148_STRPU, W4Z342_STRPU, W4Z4Q8_STRPU, W4Z9L7_STRPU, W4Z9N5_STRPU, W4ZA04_STRPU, W4ZBE7_STRPU, W4ZBN9_STRPU, W4ZD28_STRPU, W4ZFB5_STRPU, W4ZIF8_STRPU -> Mixed, incl. Preribosome, large subunit precursor, and The Brix domain is found in a number of eukaryotic proteins including SSF proteins from yeast and humans, Arabidopsis thaliana Peter Pan-like protein and several hypothetical proteins.
H3HGK6_STRPU, W4X9L5_STRPU, W4XAL0_STRPU, W4XAW4_STRPU, W4XCQ9_STRPU, W4XEF7_STRPU, W4XEF8_STRPU, W4XF58_STRPU, W4XI31_STRPU, W4XJE5_STRPU, W4XL16_STRPU, W4XL75_STRPU, W4XNS5_STRPU, W4XSJ3_STRPU, W4Y176_STRPU, W4Y2S9_STRPU, W4Y328_STRPU, W4Y3J6_STRPU, W4Y3P1_STRPU, W4Y4J0_STRPU, W4Y4W6_STRPU, W4Y5E4_STRPU, W4Y7T5_STRPU, W4Y8M7_STRPU, W4YDA8_STRPU, W4YDC5_STRPU, W4YDM9_STRPU, W4YE85_STRPU, W4YFH1_STRPU, W4YIK5_STRPU, W4YJG4_STRPU, W4YKU7_STRPU, W4YNF6_STRPU, W4YRD4_STRPU, W4YS59_STRPU, W4YSH0_STRPU, W4Z0B0_STRPU, W4Z0V2_STRPU, W4Z148_STRPU, W4Z342_STRPU, W4Z9L7_STRPU, W4Z9N5_STRPU, W4ZBE7_STRPU, W4ZBN9_STRPU, W4ZD28_STRPU, W4ZFB5_STRPU -> Preribosome, large subunit precursor, and Maturation of LSU-rRNA
